Organism: Homo sapiens

Components:
- VEGFA (Vascular endothelial growth factor A, long form, UniProt P15692)
- VEGFB (Vascular endothelial growth factor B, UniProt P49765)

hu.MAP: huMAP3_01715.1
Evidence: machine learning method evidence used in automatic assertion (ECO:0008004)

Complex: Predicted complex VEGFA-VEGFB
Complex Portal accession: CPX-14804